1-phosphatidylinositol 4,5-bisphosphate phosphodiesterase delta-3 (1-phosphatidylinositol 4,5-bisphosphate phosphodiesterase delta-1, Plcd1, UniProt Q9QVD5)

Organism: Rattus norvegicus
EC: 3.1.4.11

Function
The production of the second messenger molecules diacylglycerol (DAG) and inositol 1,4,5-trisphosphate (IP3) is mediated by activated phosphatidylinositol-specific phospholipase C enzymes. Essential for trophoblast and placental development.

Reactions catalysed
Inositol 1,4,5-trisphosphate + Water => 1,2-diacylglycerol + 1-phosphatidyl-1D-myo-inositol 4,5-biphosphate